Cobalamine/B12 biosynthesis in Mesotoga prima MesG1.Ag.4.2

Genome GCF_000147715.2 (Thermotogota); 2 of 24 orthologous groups present.

- BtuR, ATP:corrinoid adenosyltransferase (COG2109; EC 2.5.1.17): THEBA_RS03130 (WP_006492245.1, 213 aa)
  (1) 2 cob(II)alamin + reduced [electron-transfer flavoprotein] + 2 ATP = 2 adenosylcob(III)alamin + 2 triphosphate + oxidized [electron-transfer flavoprotein] + 3 H(+). (2) 2 cob(II)yrinate a,c diamide + reduced [electron-transfer flavoprotein] + 2 ATP = 2 adenosylcob(III)yrinate a,c-diamide + 2 triphosphate + oxidized [electron-transfer flavoprotein] + 3 H(+)
- PduO, Cob(II)alamin adenosyltransferase (COG2096; EC 2.5.1.17): THEBA_RS05045 (WP_014730712.1, 176 aa)
  (1) 2 cob(II)alamin + reduced [electron-transfer flavoprotein] + 2 ATP = 2 adenosylcob(III)alamin + 2 triphosphate + oxidized [electron-transfer flavoprotein] + 3 H(+). (2) 2 cob(II)yrinate a,c diamide + reduced [electron-transfer flavoprotein] + 2 ATP = 2 adenosylcob(III)yrinate a,c-diamide + 2 triphosphate + oxidized [electron-transfer flavoprotein] + 3 H(+)
Not found in this genome: CysG (COG0007), CobF (COG2243), CobJ (COG1010), CobM (COG2875), CobK (COG2099), CobL (COG2241), CobL (COG2242), CobH (COG2082), CobB (COG1797), CobN (COG1429), CobT2 (COG4547), CobQ (COG1492), CbiB (COG1270), CobY (COG2266), CobU (COG2087), CobS (COG0368), CbiK (COG4822), SirB (COG2138), CbiG (COG2073), CbiD (COG1903), CobT (COG2038), CbiZ (COG1865)
